Monoterpenoid biosynthesis - Papaver somniferum (opium poppy)
KEGG pathway psom00902
Organism: Papaver somniferum (opium poppy) (Eukaryotes > Plants > Eudicots > Poppy family)
The steps and any description are KEGG's general ones. This genome's genes are matched to them by orthology.
Class: Metabolism > Metabolism of terpenoids and polyketides

Monoterpenoids (C10 terpenoids) are a group of terpenoids consisting of two isoprene units. They are derived from geranyl diphosphate (GPP). Most monoterpenoids are volatile oils with highly distinctive aromas and flavors, such as essential oils, turpentine, and oleoresins of coniferous plants. This map shows some examples. The monoterpene ketone l-menthone is specifically converted to l-menthol and d-neomenthol in mature peppermint leaves. The iridoids constitute a family of highly oxygenated monoterpenes, mixtures of which are present in many medicinal plants, such as valerian. They are derived from geraniol or nerol via oxidation of a terminal methyl group. The cyclopentane ring of loganin can itself be cleaved in a further P450-dependent step, leading to secologanin, which provides the carbon skeleton for many powerfully bioactive secondary metabolites of indole alkaloids.

[Reactions]
* (6E)-8-Hydroxygeraniol => (6E)-8-Oxogeranial. (6E)-8-Hydroxygeraniol + 2 NADP+ <=> (6E)-8-Oxogeranial + 2 NADPH + 2 H+ (R08499, EC 1.1.1.324). Catalysed by 8-hydroxygeraniol dehydrogenase: 113286661, 113310981.
* (-)-Menthone => (+)-Neomenthol. (+)-Neomenthol + NADP+ <=> (-)-Menthone + NADPH + H+ (R02548, EC 1.1.1.208). Catalysed by (+)-neomenthol dehydrogenase: 113344457, 113304836, 113274906, 113302982, 113320382, 113304395, 113322549, 113304448, 113304449, 113304450, 113304451, 113310205, 113310206, 113303260, 113325158, 113272152, 113324778, 113272156, 113274908, 113274909, 113274910, 113273600, 113305238.

[Compounds on the reference map, across all species]
Geranyl diphosphate; (-)-Menthol; (S)-Limonene; (+)-Neomenthol; (+)-Camphor; (-)-Menthone; 6-Oxocineole; (-)-trans-Carveol; (-)-trans-Isopiperitenol; Loganin; Geraniol; Loganate; (+)-Borneol; (-)-Carvone; Secologanin; Secologanate; (-)-endo-Fenchol; (-)-Perillyl alcohol; Sabinene hydrate; (-)-Isopiperitenone; 6-endo-Hydroxycineole; (+)-Bornyl diphosphate; (6E)-8-Hydroxylinalool; 1,6,6-Trimethyl-2,7-dioxabicyclo[3.2.2]nonan-3-one; 4,5-Dihydro-5,5-dimethyl-4-(3-oxobutyl)furan-2(3H)-one; Iridotrial; Deoxyloganin; Myrcene; (R)-Limonene; (+)-Camphene; (-)-Camphene; (-)-beta-Pinene; (-)-alpha-Pinene; Asperuloside; Gentiopicrin; cis-trans-Nepetalactol; 1,8-Cineole; Pulegone; (+)-3-Carene; (+)-(S)-Carvone; (-)-Linalool; (+)-Linalool; (-)-alpha-Terpineol; (+)-trans-Carveol; 7-Deoxyloganate; 10-Deoxygeniposidic acid; Geniposidic acid; (+)-cis-Isopulegone; (+)-Isomenthone; (6E)-8-Hydroxygeraniol; (6E)-8-Oxogeranial; (+)-Menthofuran; (4R,7S)-7-Isopropyl-4-methyloxepan-2-one; (6E)-8-Oxolinalool; 7-Deoxyloganetate; 7-Deoxyloganetin; (R)-Ipsdienol; Ipsdienone; Geranyl phosphate; 7-Deoxyloganetic alcohol; (S)-8-Oxocitronellyl enol

[Related pathways]
* Terpenoid backbone biosynthesis
